L-serine biosynthesis in Oceanobacillus profundus

Class: Amino-acid biosynthesis. Proteins placed by automatic annotation (unreviewed entries).

Sub-pathway: L-serine from 3-phospho-D-glycerate
Step 1 of 3: phosphoglycerate dehydrogenase (EC 1.1.1.95); 2-oxoglutarate reductase (EC 1.1.1.399). Genes: D1B32_16065 (A0A417YDD2)
  (2R)-3-phosphoglycerate + NAD(+) = 3-phosphooxypyruvate + NADH + H(+) [RHEA:12641]
  (R)-2-hydroxyglutarate + NAD(+) = 2-oxoglutarate + NADH + H(+) [RHEA:49612]
